Target: Ap3m1
Organism: Mus musculus (translated from human by orthology)
Identifier: Q9JKC8
Protein name: AP-3 complex subunit mu-1

Regulation collected from pathway and interaction resources:
Binding partners, no direction known: Crmp1 [HuRI, IntAct; PMID 25416956, 32296183]; Rsph14 [HINT, HuRI, IntAct; PMID 33961781, 25416956, 32296183]; Sipa1l2 [HuRI, IntAct; PMID 25416956, 32296183]; Slc12a4 [HuRI, IntAct; PMID 32296183]